One subsystem of AGORA2 Citrobacter amalonaticus YG8, a genome-scale metabolic model of Citrobacter amalonaticus YG8, version 2.01: 4 reactions and 2 genes.

reaction | equation | compartment | EC | gene rule | PMID
Myo-Inositol 1-Phosphatase | H2O + 1D-myo-inositol 1-phosphate(2-) => myo-inositol + phosphate | cytosol | 3.1.3.25 | Citrobacter_amalonaticus_YG8__.RAST.CDS.3078 | -
inositol 2 dehydrogenase | myo-inositol + NAD+ => 2-Inosose + H+ + NADH | cytosol | 1.1.1.18 | Citrobacter_amalonaticus_YG8__.RAST.CDS.4569 | -
Myo-Inositol 3-Phosphatase | H2O + 1D-myo-inositol 3-phosphate(2-) => myo-inositol + phosphate | cytosol | 3.1.3.25 | Citrobacter_amalonaticus_YG8__.RAST.CDS.3078 | -
Myo-Inositol 4-Phosphatase | H2O + 1D-myo-inositol 4-phosphate(2-) => myo-inositol + phosphate | cytosol | 3.1.3.25 | Citrobacter_amalonaticus_YG8__.RAST.CDS.3078 | -

Genes: Citrobacter_amalonaticus_YG8__.RAST.CDS.4569, Citrobacter_amalonaticus_YG8__.RAST.CDS.3078

Subsystem: Inositol phosphate metabolism